L-tryptophan biosynthesis in Neospora caninum

Class: Amino-acid biosynthesis. Proteins placed by automatic annotation (unreviewed entries).

Sub-pathway: L-tryptophan from chorismate
Step 4 of 5: indole-3-glycerol-phosphate synthase (EC 4.1.1.48). Genes: NCLIV_053050 (F0VLC8)
  1-(2-carboxyphenylamino)-1-deoxy-D-ribulose 5-phosphate + H(+) = (1S,2R)-1-C-(indol-3-yl)glycerol 3-phosphate + CO2 + H2O [RHEA:23476]
